A KEGG organism pathway
Organism: Kocuria varians (Prokaryotes > Bacteria > Actinomycetota > Kocuria)
Genes are placed on KEGG's reference pathway by orthology. The organism may not use every step.

Reactions
* Propanoyl-CoA <=> Propenoyl-CoA. Propanoyl-CoA + Oxygen <=> Propenoyl-CoA + Hydrogen peroxide (R12356, EC 1.3.3.6). Catalysed by acyl-CoA oxidase: mmgC_2 (CIB50_0001415).
* Propenoyl-CoA <=> 3-Hydroxypropionyl-CoA. 3-Hydroxypropionyl-CoA <=> Propenoyl-CoA + H2O (R03045, EC 4.2.1.17). Catalysed by enoyl-CoA hydratase: echA8_2 (CIB50_0000535).
* 3-Oxopropanoate => Acetyl-CoA. 3-Oxopropanoate + CoA + NAD+ <=> Acetyl-CoA + CO2 + NADH + H+ (R00705, EC 1.2.1.18, 1.2.1.27). Catalysed by malonate-semialdehyde dehydrogenase (acetylating) / methylmalonate-semialdehyde dehydrogenase: bauC (CIB50_0001440).
* 3-Oxopropanoate => Acetyl-CoA. 3-Oxopropanoate + CoA + NADP+ <=> Acetyl-CoA + CO2 + NADPH + H+ (R00706, EC 1.2.1.18). Catalysed by malonate-semialdehyde dehydrogenase (acetylating) / methylmalonate-semialdehyde dehydrogenase: bauC.
* beta-Alanine <=> 3-Oxopropanoate. beta-Alanine + 2-Oxoglutarate <=> 3-Oxopropanoate + L-Glutamate (R00908, EC 2.6.1.19). Catalysed by 4-aminobutyrate aminotransferase / (S)-3-amino-2-methylpropionate transaminase / 5-aminovalerate transaminase: gabT (CIB50_0001135).
* beta-Alanine => Pantothenate. ATP + (R)-Pantoate + beta-Alanine <=> AMP + Diphosphate + Pantothenate (R02473, EC 6.3.2.1). Catalysed by pantoate--beta-alanine ligase: panC (CIB50_0001167).
* L-Aspartate => beta-Alanine. L-Aspartate <=> beta-Alanine + CO2 (R00489, EC 4.1.1.11). Catalysed by aspartate 1-decarboxylase: panD2 (CIB50_0000322).
* 3-Ureidopropionate <=> beta-Alanine. 3-Ureidopropionate + H2O <=> beta-Alanine + CO2 + Ammonia (R00905, EC 3.5.1.6). Catalysed by beta-ureidopropionase / N-carbamoyl-L-amino-acid hydrolase: CIB50_0000631.
* 1,3-Diaminopropane => 3-Aminopropanal. 1,3-Diaminopropane + Oxygen + H2O <=> 3-Aminopropanal + Ammonia + Hydrogen peroxide (R03139, EC 1.4.3.21). Catalysed by primary-amine oxidase: CIB50_0001073, CIB50_0001074.

This pathway is beta-Alanine metabolism - Kocuria varians.
KEGG pathway kvr00410
Class: Metabolism > Metabolism of other amino acids
